A KEGG organism pathway
Organism: Thiothrix unzii (Prokaryotes > Bacteria > other Gammaproteobacteria > Thiothrix)
Projected from a reference pathway through KEGG orthologs, so not all of it need apply to this organism.
Only part of this genome's gene assignments is listed here.

Genes:
- folA (J9260_04750): type 3 dihydrofolate reductase [K00287; EC 1.5.1.3]
- metH (J9260_08505): methionine synthase [K00548; EC 2.1.1.13]
- J9260_09020: thymidylate synthase [K00560; EC 2.1.1.45]
- J9260_08635: serine hydroxymethyltransferase [K00600; EC 2.1.2.1]
- J9260_12075: 5-formyltetrahydrofolate cyclo-ligase [K01934; EC 6.3.3.2]

The pathway described above: Folate transport and metabolism - Thiothrix unzii
KEGG pathway tun04981
Class: Organismal Systems > Digestive system
